Organism: Sanguibacter antarcticus. Proteins placed by automatic annotation (unreviewed entries).

Sub-pathway: CDP-diacylglycerol from sn-glycerol 3-phosphate
Step 3 of 3: phosphatidate cytidylyltransferase (EC 2.7.7.41). Genes: ATL42_1420 (A0A2A9E3Y4)
  a 1,2-diacyl-sn-glycero-3-phosphate + CTP + H(+) = a CDP-1,2-diacyl-sn-glycerol + diphosphate [RHEA:16229]

Pathway: CDP-diacylglycerol biosynthesis (phospholipid metabolism) in Sanguibacter antarcticus.
